Pathway: Glycolysis / Gluconeogenesis - Chitinimonas koreensis
KEGG pathway cks00010
Organism: Chitinimonas koreensis (Prokaryotes > Bacteria > Betaproteobacteria > Chitinimonas)
The steps and any description are KEGG's general ones. This genome's genes are matched to them by orthology.
Class: Metabolism > Carbohydrate metabolism

Glycolysis is the process of converting glucose into pyruvate and generating small amounts of ATP (energy) and NADH (reducing power). It is a central pathway that produces important precursor metabolites: six-carbon compounds of glucose-6P and fructose-6P and three-carbon compounds of glycerone-P, glyceraldehyde-3P, glycerate-3P, phosphoenolpyruvate, and pyruvate. Acetyl-CoA, another important precursor metabolite, is produced by oxidative decarboxylation of pyruvate. When the enzyme genes of this pathway are examined in completely sequenced genomes, the reaction steps of three-carbon compounds from glycerone-P to pyruvate form a conserved core module, which is found in almost all organisms and which sometimes contains operon structures in bacterial genomes. Gluconeogenesis is a synthesis pathway of glucose from noncarbohydrate precursors. It is essentially a reversal of glycolysis with minor variations of alternative paths.

Glycolysis (Embden-Meyerhof pathway), glucose => pyruvate (module M00001, complete in this genome):
1. alpha-D-Glucose => alpha-D-Glucose 6-phosphate. ATP + alpha-D-Glucose <=> ADP + alpha-D-Glucose 6-phosphate (R01786, EC 2.7.1.2). Catalysed by glucokinase: H9L41_09565.
2. alpha-D-Glucose 6-phosphate <=> D-Fructose 6-phosphate (R13199, EC 5.3.1.9). Catalysed by glucose-6-phosphate isomerase: pgi (H9L41_09555).
3. D-Fructose 6-phosphate => D-Fructose 1,6-bisphosphate. ATP + D-Fructose 6-phosphate <=> ADP + D-Fructose 1,6-bisphosphate (R00756, EC 2.7.1.11). Catalysed by ATP-dependent phosphofructokinase / diphosphate-dependent phosphofructokinase: H9L41_18870.
4. D-Fructose 1,6-bisphosphate <=> Glycerone phosphate + D-Glyceraldehyde 3-phosphate (R01068, EC 4.1.2.13). Catalysed by fructose-bisphosphate aldolase, class II: H9L41_23350.
5. Glycerone phosphate <=> D-Glyceraldehyde 3-phosphate. D-Glyceraldehyde 3-phosphate <=> Glycerone phosphate (R01015, EC 5.3.1.1). Catalysed by triosephosphate isomerase (TIM): H9L41_04185, H9L41_07445.
6. D-Glyceraldehyde 3-phosphate <=> 3-Phospho-D-glyceroyl phosphate. D-Glyceraldehyde 3-phosphate + Orthophosphate + NAD+ <=> 3-Phospho-D-glyceroyl phosphate + NADH + H+ (R01061, EC 1.2.1.12). Catalysed by glyceraldehyde 3-phosphate dehydrogenase (phosphorylating): gap (H9L41_09635), gap (H9L41_23365).
7. 3-Phospho-D-glyceroyl phosphate <=> 3-Phospho-D-glycerate. ATP + 3-Phospho-D-glycerate <=> ADP + 3-Phospho-D-glyceroyl phosphate (R01512, EC 2.7.2.3). Catalysed by phosphoglycerate kinase: H9L41_23360.
8. 3-Phospho-D-glycerate <=> 2-Phospho-D-glycerate. 2-Phospho-D-glycerate <=> 3-Phospho-D-glycerate (R01518, EC 5.4.2.12). Catalysed by 2,3-bisphosphoglycerate-independent phosphoglycerate mutase: H9L41_06665.
9. 2-Phospho-D-glycerate <=> Phosphoenolpyruvate. 2-Phospho-D-glycerate <=> Phosphoenolpyruvate + H2O (R00658, EC 4.2.1.11). Catalysed by enolase 1/2/3: eno (H9L41_11300).
10. Phosphoenolpyruvate => Pyruvate. ATP + Pyruvate <=> ADP + Phosphoenolpyruvate (R00200, EC 2.7.1.40). Catalysed by pyruvate kinase: pyk (H9L41_09205), pyk (H9L41_09515).

Pyruvate oxidation, pyruvate => acetyl-CoA (module M00307, complete in this genome):
1. Pyruvate + Thiamin diphosphate => 2-(alpha-Hydroxyethyl)thiamine diphosphate. Pyruvate + Thiamin diphosphate <=> 2-(alpha-Hydroxyethyl)thiamine diphosphate + CO2 (R00014, EC 1.2.4.1). Catalysed by pyruvate dehydrogenase E1 component: aceE (H9L41_09545).
2. 2-(alpha-Hydroxyethyl)thiamine diphosphate + Enzyme N6-(lipoyl)lysine <=> [Dihydrolipoyllysine-residue acetyltransferase] S-acetyldihydrolipoyllysine + Thiamin diphosphate (R03270, EC 1.2.4.1). Catalysed by pyruvate dehydrogenase E1 component: aceE.
3. [Dihydrolipoyllysine-residue acetyltransferase] S-acetyldihydrolipoyllysine <=> Acetyl-CoA + Enzyme N6-(dihydrolipoyl)lysine. Acetyl-CoA + Enzyme N6-(dihydrolipoyl)lysine <=> CoA + [Dihydrolipoyllysine-residue acetyltransferase] S-acetyldihydrolipoyllysine (R02569, EC 2.3.1.12). Catalysed by pyruvate dehydrogenase E2 component (dihydrolipoyllysine-residue acetyltransferase): aceF (H9L41_09540).
* Alternative to steps 1-3: Pyruvate => Acetyl-CoA. Pyruvate + CoA + NAD+ <=> Acetyl-CoA + CO2 + NADH + H+ (R00209, EC 1.2.1.104). Catalysed by pyruvate dehydrogenase E1 component: aceE; dihydrolipoyl dehydrogenase: lpdA (H9L41_13810); pyruvate dehydrogenase E2 component (dihydrolipoyllysine-residue acetyltransferase): aceF.
4. Enzyme N6-(dihydrolipoyl)lysine <=> Enzyme N6-(lipoyl)lysine. Enzyme N6-(dihydrolipoyl)lysine + NAD+ <=> Enzyme N6-(lipoyl)lysine + NADH + H+ (R07618, EC 1.8.1.4). Catalysed by dihydrolipoyl dehydrogenase: lpdA.

Gluconeogenesis, oxaloacetate => fructose-6P (module M00003, partly present):
1. Oxaloacetate => Phosphoenolpyruvate. GTP + Oxaloacetate <=> GDP + Phosphoenolpyruvate + CO2 (R00431, EC 4.1.1.32). Catalysed by phosphoenolpyruvate carboxykinase (GTP): H9L41_18875. Alternatively: ITP + Oxaloacetate <=> IDP + Phosphoenolpyruvate + CO2 (R00726, EC 4.1.1.32). Catalysed by phosphoenolpyruvate carboxykinase (GTP): H9L41_18875.
2. Phosphoenolpyruvate <=> 2-Phospho-D-glycerate. Reaction R00658 (eno), as in step 9 of module M00001.
3. 2-Phospho-D-glycerate <=> 3-Phospho-D-glycerate. Reaction R01518 (H9L41_06665), as in step 8 of module M00001.
4. 3-Phospho-D-glycerate <=> 3-Phospho-D-glyceroyl phosphate. Reaction R01512 (H9L41_23360), as in step 7 of module M00001.
5. 3-Phospho-D-glyceroyl phosphate <=> D-Glyceraldehyde 3-phosphate. Reaction R01061 (gap), as in step 6 of module M00001.
6. D-Glyceraldehyde 3-phosphate <=> Glycerone phosphate. Reaction R01015 (H9L41_04185, H9L41_07445), as in step 5 of module M00001.
7. Glycerone phosphate + D-Glyceraldehyde 3-phosphate <=> D-Fructose 1,6-bisphosphate. Reaction R01068 (H9L41_23350), as in step 4 of module M00001.
8. D-Fructose 1,6-bisphosphate => D-Fructose 6-phosphate. Reaction R00762. No gene is listed for this step.

Further reactions:
* beta-D-Glucose => beta-D-Glucose 6-phosphate. ATP + beta-D-Glucose <=> ADP + beta-D-Glucose 6-phosphate (R01600, EC 2.7.1.2). Catalysed by glucokinase: H9L41_09565.
* alpha-D-Glucose 6-phosphate <=> beta-D-Glucose 6-phosphate (R02739, EC 5.3.1.9). Catalysed by glucose-6-phosphate isomerase: pgi.
* alpha-D-Glucose 6-phosphate <=> beta-D-Fructose 6-phosphate (R02740, EC 5.3.1.9). Catalysed by glucose-6-phosphate isomerase: pgi.
* D-Fructose 6-phosphate <=> D-Fructose 1,6-bisphosphate. Diphosphate + D-Fructose 6-phosphate <=> Orthophosphate + D-Fructose 1,6-bisphosphate (R00764, EC 2.7.1.90). Catalysed by ATP-dependent phosphofructokinase / diphosphate-dependent phosphofructokinase: H9L41_18870.
* Pyruvate <=> Phosphoenolpyruvate. ATP + Pyruvate + H2O <=> AMP + Phosphoenolpyruvate + Orthophosphate (R00199, EC 2.7.9.2). Catalysed by pyruvate, water dikinase: ppsA (H9L41_11315).
* Acetate => Acetyl-CoA. ATP + Acetate + CoA <=> AMP + Diphosphate + Acetyl-CoA (R00235, EC 6.2.1.1). Catalysed by acetyl-CoA synthetase: acs (H9L41_02920).
* Ethanol <=> Acetaldehyde. Ethanol + NAD+ <=> Acetaldehyde + NADH + H+ (R00754, EC 1.1.1.1). Catalysed by S-(hydroxymethyl)glutathione dehydrogenase / alcohol dehydrogenase: H9L41_06790; alcohol dehydrogenase, propanol-preferring: adhP (H9L41_21070).
* D-Glucose 1-phosphate <=> alpha-D-Glucose 6-phosphate (R00959, EC 5.4.2.2). Catalysed by phosphoglucomutase: H9L41_04390.

Modules complete in this genome:
* Glycolysis, core module involving three-carbon compounds (M00002)
* Glycolysis (Embden-Meyerhof pathway), glucose => pyruvate (M00001)
* Pyruvate oxidation, pyruvate => acetyl-CoA (M00307)
